L-homocysteine biosynthesis in Sporisorium graminicola

Class: Amino-acid biosynthesis. Proteins placed by automatic annotation (unreviewed entries).

Sub-pathway: L-homocysteine from S-adenosyl-L-homocysteine
Step 1 of 1: adenosylhomocysteinase (EC 3.13.2.1). Genes: EX895_001168 (A0A4U7KYE4)
  S-adenosyl-L-homocysteine + H2O = L-homocysteine + adenosine [RHEA:21708]
